GMP biosynthesis in Hylemonella gracilis ATCC 19624

Class: Purine metabolism. Proteins placed by automatic annotation (unreviewed entries).

Sub-pathway: GMP from XMP (L-Gln route)
Step 1 of 1: GMP synthase (glutamine-hydrolyzing) (EC 6.3.5.2). Genes: guaA (HGR_03312, F3KQE7)
  XMP + L-glutamine + ATP + H2O = GMP + L-glutamate + AMP + diphosphate + 2 H(+) [RHEA:11680]
